ethanol degradation II

Organism: Zea mays NC358
Source: MaizeGDB_E2P2_NC358 E2P2 pathway table (computationally predicted pathway/genome database)

Reactions in order:
1. ethanol + NAD+ <=> acetaldehyde + NADH + H+ (EC 1.1.1.1; ALCOHOL-DEHYDROG-RXN)
   enzyme: alcohol dehydrogenase, encoded by Zm00037ab007110, Zm00037ab007120, Zm00037ab026750, Zm00037ab026760, Zm00037ab056770, Zm00037ab169550, Zm00037ab186980, Zm00037ab261960
2. acetaldehyde + H2O + NAD+ => acetate + NADH + 2 H+ (EC 1.2.1.3; RXN66-3)
   enzyme: aldehyde dehydrogenase (NAD(+)), encoded by Zm00037ab191530, Zm00037ab335390, Zm00037ab384400
3. coenzyme A + acetate + ATP <=> acetyl-CoA + diphosphate + AMP (EC 6.2.1.1; ACETATE--COA-LIGASE-RXN)
   enzyme: acetate--CoA ligase, encoded by Zm00037ab014790, Zm00037ab061410, Zm00037ab084800, Zm00037ab134910, Zm00037ab245460, Zm00037ab315890, Zm00037ab399870

Genes (18): Zm00037ab007110, Zm00037ab007120, Zm00037ab026750, Zm00037ab026760, Zm00037ab056770, Zm00037ab169550, Zm00037ab186980, Zm00037ab261960, Zm00037ab191530, Zm00037ab335390, Zm00037ab384400, Zm00037ab014790, Zm00037ab061410, Zm00037ab084800, Zm00037ab134910, Zm00037ab245460, Zm00037ab315890, Zm00037ab399870

Identifier: PWY66-21
Pathway class: Ethanol Degradation
Evidence in the reference record: computational

Summary (from the reference record of this pathway):
Trees, unlike herbaceous and lower plants, seem to have constitutively high levels of alcohol dehydrogenase activity in their leaves. Ethanol, the substrate for this enzyme, has been detected in the xylem sap of poplar [PMID 16666209], and ethanol levels in the transpiration stream may rise after fermentation occurs in flooded roots. Trees may use alcohol dehydrogenase-dependent oxidative ethanol degradation to recover the carbon and energy that are invested in ethanol production [PMID 12231807]. There is good evidence for the existence of this pathway in poplar. First of all, when radiolabeled ethanol is applied to exised leaves, labeled acetate is produced [PMID 12231807]. This could be achieved using alcohol dehydrogenase (depicted in this pathway) or catalase as shown in ethanol degradation IV. Alcohol dehydrogenase activity can be detected in poplar leaves, stems, and roots [PMID 16665586, 16666209], indicating that this version of the pathway is likely to exist. In humans, this ethanol degradation pathway begins with conversion of ethanol to acetaldehyde by cytosolic alcohol dehydrogenase. The resulting acetaldehyde passes into the mitochondrial compartment where it is converted to acetate (by mitochondrial aldehyde dehydrogenase).. Plants have both cytosolic and mitochondrial aldehyde dehydrogenases [PMID 16656475] and it is not clear what subcellular movements of intermediate compounds occur in poplar. Experimental support for the last step in this pathway has also been obtained. Labeled TCA cycle intermediates can be identified during ethanol feeding experiments, which is consistent with the labeled acetate being converted to acetyl-CoA and then fed into primary metabolism [PMID 12231807]. Four distinct human ethanol degradation pathways have been described - three oxidative pathways and one nonoxidative pathway (see MetaCyc). The exact set of ethanol degradation mechanisms present in poplar trees have not yet been determined.
